Worm-GEM: Fatty acid biosynthesis (even-chain)
Organism: Caenorhabditis elegans
32 reactions and 4 genes.

1. fatty-acid synthase system (acetyl-[ACP]), EC 2.3.1.85, 2.3.1.179
   acetyl-[ACP] + H+ + malonyl-[ACP] => [ACP] + acetoacetyl-[ACP] + CO2  (cytosol)
   Genes: F10G8.9 or fasn-1
   Evidence: PMID 11750882, 4452359, 6137188, 7567999, 7834997, 8962082

2. (3R)-3-hydroxybutanoyl-[acyl-carrier protein]:NADP+ oxidoreductase, EC 2.3.1.85, 2.3.1.86, 1.1.1.100
   acetoacetyl-[ACP] + H+ + NADPH => (R)-3-hydroxybutanoyl-[ACP] + NADP+  (cytosol)
   Genes: fasn-1
   Evidence: PMID 11750882, 4452359, 6137188, 7567999, 7834997, 8962082

3. (3R)-3-hydroxybutanoyl-[acyl-carrier-protein] hydro-lyase, EC 2.3.1.85, 4.2.1.59
   (R)-3-hydroxybutanoyl-[ACP] => but-2-enoyl-[ACP] + H2O  (cytosol)
   Genes: fasn-1
   Evidence: PMID 6137188, 8962082

4. butyryl-[acp]:NADP+ trans-2-oxidoreductase, EC 2.3.1.85, 1.3.1.39
   but-2-enoyl-[ACP] + H+ + NADPH => butyryl-[ACP] + NADP+  (cytosol)
   Genes: mecr-1 or fasn-1

5. fatty-acid synthase system (butyryl-[ACP]), EC 2.3.1.85, 2.3.1.41, 2.3.1.179
   butyryl-[ACP] + H+ + malonyl-[ACP] => [ACP] + 3-oxohexanoyl-[ACP] + CO2  (cytosol)
   Genes: F10G8.9 or fasn-1
   Evidence: PMID 11750882, 4452359, 6137188, 7567999, 7834997, 8962082

6. (3R)-3-hydroxyhexanoyl-[acyl-carrier-protein]:NADP+ oxidoreductase, EC 2.3.1.85, 2.3.1.86, 1.1.1.100
   3-oxohexanoyl-[ACP] + H+ + NADPH => D-3-hydroxyhexanoyl-[ACP] + NADP+  (cytosol)
   Genes: fasn-1
   Evidence: PMID 11750882, 4452359, 6137188, 7567999, 7834997, 8962082

7. (3R)-3-hydroxybutanoyl-[acyl-carrier-protein] hydro-lyase, EC 2.3.1.85, 4.2.1.59
   D-3-hydroxyhexanoyl-[ACP] => (2E)-hexenoyl-[ACP] + H2O  (cytosol)
   Genes: fasn-1
   Evidence: PMID 7567999

8. hexanoyl-[acp]:NADP+ trans-2-oxidoreductase, EC 2.3.1.85, 1.3.1.39
   (2E)-hexenoyl-[ACP] + H+ + NADPH => hexanoyl-[ACP] + NADP+  (cytosol)
   Genes: fasn-1
   Evidence: PMID 7567999

9. fatty-acid synthase system (hexanoyl-[ACP]), EC 2.3.1.85, 2.3.1.41, 2.3.1.179
   H+ + hexanoyl-[ACP] + malonyl-[ACP] => [ACP] + 3-oxooctanoyl-[ACP] + CO2  (cytosol)
   Genes: F10G8.9 or fasn-1
   Evidence: PMID 11750882, 4452359, 6137188, 7567999, 7834997, 8962082

10. (3R)-3-hydroxyoctanoyl-[acyl-carrier-protein]:NADP+ oxidoreductase, EC 2.3.1.85, 2.3.1.86, 1.1.1.100
   3-oxooctanoyl-[ACP] + H+ + NADPH => (R)-3-hydroxyoctanoyl-[ACP] + NADP+  (cytosol)
   Genes: fasn-1
   Evidence: PMID 11750882, 4452359, 6137188, 7567999, 7834997, 8962082

11. (3R)-3-hydroxyoctanoyl-[acyl-carrier-protein] hydro-lyase, EC 2.3.1.85, 4.2.1.59
   (R)-3-hydroxyoctanoyl-[ACP] => (2E)-octenoyl-[ACP] + H2O  (cytosol)
   Genes: fasn-1
   Evidence: PMID 7567999

12. octanoyl-[acp]:NADP+ trans-2-oxidoreductase, EC 2.3.1.85, 1.3.1.39
   (2E)-octenoyl-[ACP] + H+ + NADPH => NADP+ + octanoyl-[ACP]  (cytosol)
   Genes: fasn-1
   Evidence: PMID 7567999

13. fatty-acid synthase system (malonyl-[ACP]), EC 2.3.1.85, 2.3.1.41, 2.3.1.179
   H+ + malonyl-[ACP] + octanoyl-[ACP] => [ACP] + 3-oxodecanoyl-[ACP] + CO2  (cytosol)
   Genes: F10G8.9 or fasn-1
   Evidence: PMID 11750882, 4452359, 6137188, 7567999, 7834997, 8962082

14. (3R)-3-hydroxydecanoyl-[acyl-carrier-protein]:NADP+ oxidoreductase, EC 2.3.1.85, 2.3.1.86, 1.1.1.100
   3-oxodecanoyl-[ACP] + H+ + NADPH => (R)-3-hydroxydecanoyl-[ACP] + NADP+  (cytosol)
   Genes: fasn-1
   Evidence: PMID 11750882, 4452359, 6137188, 7567999, 7834997, 8962082

15. (3R)-3-hydroxydecanoyl-[acyl-carrier-protein] hydro-lyase, EC 2.3.1.85, 4.2.1.59
   (R)-3-hydroxydecanoyl-[ACP] => (2E)-decenoyl-[ACP] + H2O  (cytosol)
   Genes: fasn-1
   Evidence: PMID 7567999

16. decanoyl-[acp]:NADP+ trans-2-oxidoreductase, EC 2.3.1.85, 1.3.1.39
   (2E)-decenoyl-[ACP] + H+ + NADPH => decanoyl-[ACP] + NADP+  (cytosol)
   Genes: fasn-1
   Evidence: PMID 7567999

17. fatty-acid synthase system (decanoyl-[ACP]), EC 2.3.1.85, 2.3.1.41, 2.3.1.179
   decanoyl-[ACP] + H+ + malonyl-[ACP] => [ACP] + 3-oxododecanoyl-[ACP] + CO2  (cytosol)
   Genes: F10G8.9 or fasn-1
   Evidence: PMID 11750882, 4452359, 6137188, 7567999, 7834997, 8962082

18. (3R)-3-hydroxydodecanoyl-[acyl-carrier-protein]:NADP+ oxidoreductase, EC 2.3.1.85, 2.3.1.86, 1.1.1.100
   3-oxododecanoyl-[ACP] + H+ + NADPH => D-3-hydroxydodecanoyl-[ACP] + NADP+  (cytosol)
   Genes: fasn-1
   Evidence: PMID 11750882, 4452359, 6137188, 7567999, 7834997, 8962082

19. (3R)-3-hydroxydodecanoyl-[acyl-carrier-protein] hydro-lyase, EC 2.3.1.85, 4.2.1.59
   D-3-hydroxydodecanoyl-[ACP] => (2E)-dodecenoyl-[ACP] + H2O  (cytosol)
   Genes: fasn-1
   Evidence: PMID 7567999

20. dodecanoyl-[acp]:NADP+ trans-2-oxidoreductase, EC 2.3.1.85, 1.3.1.39
   (2E)-dodecenoyl-[ACP] + H+ + NADPH => dodecanoyl-[ACP] + NADP+  (cytosol)
   Genes: fasn-1
   Evidence: PMID 7567999

21. fatty-acid synthase system (dodecanoyl-[ACP]), EC 2.3.1.85, 2.3.1.41, 2.3.1.179
   dodecanoyl-[ACP] + H+ + malonyl-[ACP] => [ACP] + 3-oxotetradecanoyl-[ACP] + CO2  (cytosol)
   Genes: F10G8.9 or fasn-1
   Evidence: PMID 11750882, 4452359, 6137188, 7567999, 7834997, 8962082

22. (3R)-3-hydroxytetradecanoyl-[acyl-carrier-protein]:NADP+ oxidoreductase, EC 2.3.1.85, 2.3.1.86, 1.1.1.100
   3-oxotetradecanoyl-[ACP] + H+ + NADPH <=> HMA + NADP+  (cytosol)
   Genes: fasn-1
   Evidence: PMID 11750882, 4452359, 6137188, 7567999, 7834997, 8962082

23. (3R)-3-hydroxytetradecanoyl-[acyl-carrier-protein] hydro-lyase, EC 2.3.1.85, 4.2.1.59
   HMA => (2E)-tetradecenoyl-[ACP] + H2O  (cytosol)
   Genes: fasn-1
   Evidence: PMID 7567999

24. tetradecanoyl-[acp]:NADP+ trans-2-oxidoreductase, EC 2.3.1.85, 1.3.1.39
   (2E)-tetradecenoyl-[ACP] + H+ + NADPH => NADP+ + tetradecanoyl-[ACP]  (cytosol)
   Genes: fasn-1
   Evidence: PMID 7567999

25. fatty-acid synthase system (malonyl-[ACP]), EC 2.3.1.85, 2.3.1.41, 2.3.1.179
   H+ + malonyl-[ACP] + tetradecanoyl-[ACP] => [ACP] + 3-oxohexadecanoyl-[ACP] + CO2  (cytosol)
   Genes: F10G8.9 or fasn-1
   Evidence: PMID 11750882, 4452359, 6137188, 7567999, 7834997, 8962082

26. (3R)-3-hydroxypalmitoyl-[acyl-carrier-protein]:NADP+ oxidoreductase, EC 2.3.1.85, 2.3.1.86, 1.1.1.100
   3-oxohexadecanoyl-[ACP] + H+ + NADPH => (R)-3-hydroxypalmitoyl-[ACP] + NADP+  (cytosol)
   Genes: fasn-1
   Evidence: PMID 11750882, 4452359, 6137188, 7567999, 7834997, 8962082

27. (3R)-3-hydroxypalmitoyl-[acyl-carrier-protein] hydro-lyase, EC 2.3.1.85, 4.2.1.59
   (R)-3-hydroxypalmitoyl-[ACP] => (2E)-hexadecenoyl-[ACP] + H2O  (cytosol)
   Genes: fasn-1
   Evidence: PMID 7567999

28. hexadecanoyl-[acp]:NADP+ trans-2-oxidoreductase, EC 2.3.1.85, 1.3.1.39
   (2E)-hexadecenoyl-[ACP] + H+ + NADPH => hexadecanoyl-[ACP] + NADP+  (cytosol)
   Genes: fasn-1
   Evidence: PMID 7567999

29. acetyl-CoA:carbon-dioxide ligase (ADP-forming), EC 6.4.1.2
   acetyl-CoA + carboxybiotin-carboxyl-carrier => apoC-lys_btn + malonyl-CoA  (mitochondria)
   Genes: pod-2
   Evidence: PMID 10677481, 16721829, 17126822, 235695, 24055, 6116153, 6116159, 6116163, 6138355, 7732023, 9099716

30. MAR20112, EC 6.4.1.2
   apoC-lys_btn + ATP + HCO3- => ADP + carboxybiotin-carboxyl-carrier + H+ + Pi  (mitochondria)
   Genes: pod-2
   Evidence: PMID 10677481, 16721829, 17126822, 235695, 24055, 6116153, 6116159, 6116163, 6138355, 7732023, 9099716

31. biotin-carboxyl-carrier-protein:carbon-dioxide ligase (ADP-forming), EC 6.3.4.14
   apoC-lys_btn + ATP + HCO3- => ADP + carboxybiotin-carboxyl-carrier + H+ + Pi  (cytosol)
   Genes: pod-2

32. carboxybiotin-carboxyl-carrier-protein:acetyl-CoA carboxytransferase, EC 6.4.1.2
   acetyl-CoA + carboxybiotin-carboxyl-carrier => apoC-lys_btn + malonyl-CoA  (cytosol)
   Genes: pod-2